MapMan bin: DNA damage response > nucleotide excision repair (NER) > DNA repair endonuclease (XPG)
Species: Cenchrus purpureus
Database: MapMan bin assignment (PLAZA 5.0)
Identifier: 14.6.5
Parent bin: DNA damage response > nucleotide excision repair (NER)

Genes assigned to this bin (2):
- GWHGAORA026653
- GWHGAORA054983
